Organism: Amphibalanus amphitrite. Proteins placed by automatic annotation (unreviewed entries).

Sub-pathway: selenocysteinyl-tRNA(Sec) from L-seryl-tRNA(Sec) (archaeal/eukaryal route)
Step 2 of 2: O-phospho-L-seryl-tRNA(Sec):L-selenocysteinyl-tRNA synthase (EC 2.9.1.2). Genes: sepsecs_0 (FJT64_011244, A0A6A4VJA5)
  O-phospho-L-seryl-tRNA(Sec) + selenophosphate + H2O = L-selenocysteinyl-tRNA(Sec) + 2 phosphate [RHEA:25041]

Pathway: selenocysteinyl-tRNA(Sec) biosynthesis (aminoacyl-trna biosynthesis) in Amphibalanus amphitrite.
